A KEGG organism pathway
Organism: Bradyrhizobium genosp. P (Prokaryotes > Bacteria > Alphaproteobacteria > Bradyrhizobium)
The steps and any description are KEGG's general ones. This genome's genes are matched to them by orthology.

[Reaction sequence 1]
1. Propanoyl-CoA => (S)-Methylmalonyl-CoA. ATP + Propanoyl-CoA + HCO3- <=> ADP + Orthophosphate + (S)-Methylmalonyl-CoA (R01859, EC 6.4.1.3). Catalysed by propionyl-CoA carboxylase alpha subunit: ACP2YO_21310; propionyl-CoA carboxylase beta subunit: ACP2YO_19505.
2. (S)-Methylmalonyl-CoA <=> (R)-Methylmalonyl-CoA. (R)-Methylmalonyl-CoA <=> (S)-Methylmalonyl-CoA (R02765, EC 5.1.99.1). Catalysed by methylmalonyl-CoA/ethylmalonyl-CoA epimerase: mce (ACP2YO_22975).
3. (R)-Methylmalonyl-CoA <=> Succinyl-CoA (R00833, EC 5.4.99.2). Catalysed by methylmalonyl-CoA mutase: ACP2YO_31255, scpA (ACP2YO_31265).

[Reaction sequence 2 (genes listed for only part of it)]
1. L-Leucine <=> 4-Methyl-2-oxopentanoate. L-Leucine + 2-Oxoglutarate <=> 4-Methyl-2-oxopentanoate + L-Glutamate (R01090, EC 2.6.1.42). Catalysed by branched-chain amino acid aminotransferase: ACP2YO_05650, ACP2YO_40345.
2. 4-Methyl-2-oxopentanoate + Enzyme N6-(lipoyl)lysine => [Dihydrolipoyllysine-residue (2-methylpropanoyl)transferase] S-(3-methylbutanoyl)dihydrolipoyllysine. Reaction R07601 then R07602. No gene is listed for this step.
3. [Dihydrolipoyllysine-residue (2-methylpropanoyl)transferase] S-(3-methylbutanoyl)dihydrolipoyllysine => 3-Methylbutanoyl-CoA + Enzyme N6-(dihydrolipoyl)lysine. Reaction R04097. No gene is listed for this step.
4. Enzyme N6-(dihydrolipoyl)lysine => Enzyme N6-(lipoyl)lysine. Enzyme N6-(dihydrolipoyl)lysine + NAD+ <=> Enzyme N6-(lipoyl)lysine + NADH + H+ (R07618, EC 1.8.1.4). Catalysed by dihydrolipoyl dehydrogenase: lpdA (ACP2YO_02350), lpdA (ACP2YO_23575).
5. From the product of step 3: 3-Methylbutanoyl-CoA => 3-Methylcrotonyl-CoA. 3-Methylbutanoyl-CoA + FAD <=> 3-Methylcrotonyl-CoA + FADH2 (R04095, EC 1.3.8.4, 1.3.8.7). Catalysed by acyl-CoA dehydrogenase: ACP2YO_03160, ACP2YO_06720, ACP2YO_18985, ACP2YO_27775, ACP2YO_29530, ACP2YO_31760, ACP2YO_31795, ACP2YO_33480, ACP2YO_35410, ACP2YO_39245, ACP2YO_39405, ACP2YO_40535, ACP2YO_46665; isovaleryl-CoA dehydrogenase: ACP2YO_25300.
6. 3-Methylcrotonyl-CoA => 3-Methylglutaconyl-CoA. ATP + 3-Methylcrotonyl-CoA + HCO3- <=> ADP + Orthophosphate + 3-Methylglutaconyl-CoA (R04138, EC 6.4.1.4). Catalysed by 3-methylcrotonyl-CoA carboxylase alpha subunit: ACP2YO_06710, ACP2YO_08115, ACP2YO_25290; 3-methylcrotonyl-CoA carboxylase beta subunit: ACP2YO_06715, ACP2YO_08110, ACP2YO_25295.
7. 3-Methylglutaconyl-CoA <=> (S)-3-Hydroxy-3-methylglutaryl-CoA. (S)-3-Hydroxy-3-methylglutaryl-CoA <=> 3-Methylglutaconyl-CoA + H2O (R02085, EC 4.2.1.18). Catalysed by methylglutaconyl-CoA hydratase: ACP2YO_46555.
8. (S)-3-Hydroxy-3-methylglutaryl-CoA => Acetoacetate. (S)-3-Hydroxy-3-methylglutaryl-CoA <=> Acetyl-CoA + Acetoacetate (R01360, EC 4.1.3.4). Catalysed by hydroxymethylglutaryl-CoA lyase: ACP2YO_00840, ACP2YO_25285.

[Further reactions]
  (S)-2-Methylbutanoyl-CoA => 2-Methylbut-2-enoyl-CoA. (S)-2-Methylbutanoyl-CoA + Acceptor <=> 2-Methylbut-2-enoyl-CoA + Reduced acceptor (R03172, EC 1.3.8.7). Catalysed by acyl-CoA dehydrogenase: ACP2YO_03160, ACP2YO_06720, ACP2YO_18985, ACP2YO_27775, ACP2YO_29530, ACP2YO_31760, ACP2YO_31795, ACP2YO_33480, ACP2YO_35410, ACP2YO_39245, ACP2YO_39405, ACP2YO_40535, ACP2YO_46665.
  2-Methylbut-2-enoyl-CoA => (2S,3S)-3-Hydroxy-2-methylbutanoyl-CoA. (2S,3S)-3-Hydroxy-2-methylbutanoyl-CoA <=> 2-Methylbut-2-enoyl-CoA + H2O (R04204, EC 4.2.1.17). Catalysed by enoyl-CoA hydratase: ACP2YO_28705, ACP2YO_31335; 3-hydroxyacyl-CoA dehydrogenase / enoyl-CoA hydratase / 3-hydroxybutyryl-CoA epimerase: ACP2YO_10705, ACP2YO_45220.
  (2S,3S)-3-Hydroxy-2-methylbutanoyl-CoA <=> 2-Methylacetoacetyl-CoA. (2S,3S)-3-Hydroxy-2-methylbutanoyl-CoA + NAD+ <=> 2-Methylacetoacetyl-CoA + NADH + H+ (R04203, EC 1.1.1.35). Catalysed by 3-hydroxyacyl-CoA dehydrogenase / enoyl-CoA hydratase / 3-hydroxybutyryl-CoA epimerase: ACP2YO_10705, ACP2YO_45220.
  2-Methylacetoacetyl-CoA => Propanoyl-CoA + Acetyl-CoA. Propanoyl-CoA + Acetyl-CoA <=> CoA + 2-Methylacetoacetyl-CoA (R00927, EC 2.3.1.16). Catalysed by acetyl-CoA acyltransferase: ACP2YO_07020, ACP2YO_29850, ACP2YO_45905.
  Acetyl-CoA <=> Acetoacetyl-CoA. 2 Acetyl-CoA <=> CoA + Acetoacetyl-CoA (R00238, EC 2.3.1.16, 2.3.1.9). Catalysed by acetyl-CoA C-acetyltransferase: ACP2YO_10700, ACP2YO_15095, ACP2YO_19580, ACP2YO_27720, ACP2YO_27790, ACP2YO_31815, ACP2YO_42070, ACP2YO_45225, ACP2YO_47225; acetyl-CoA acyltransferase: ACP2YO_07020, ACP2YO_29850, ACP2YO_45905.
  2-Methylpropanoyl-CoA => 2-Methylprop-2-enoyl-CoA. 2-Methylpropanoyl-CoA + Acceptor <=> 2-Methylprop-2-enoyl-CoA + Reduced acceptor (R02661, EC 1.3.8.7). Catalysed by acyl-CoA dehydrogenase: ACP2YO_03160, ACP2YO_06720, ACP2YO_18985, ACP2YO_27775, ACP2YO_29530, ACP2YO_31760, ACP2YO_31795, ACP2YO_33480, ACP2YO_35410, ACP2YO_39245, ACP2YO_39405, ACP2YO_40535, ACP2YO_46665.
  2-Methylprop-2-enoyl-CoA => (S)-3-Hydroxyisobutyryl-CoA. 2-Methylprop-2-enoyl-CoA + H2O <=> (S)-3-Hydroxyisobutyryl-CoA (R04224, EC 4.2.1.17). Catalysed by enoyl-CoA hydratase: ACP2YO_28705, ACP2YO_31335; 3-hydroxyacyl-CoA dehydrogenase / enoyl-CoA hydratase / 3-hydroxybutyryl-CoA epimerase: ACP2YO_10705, ACP2YO_45220.
  (S)-3-Hydroxyisobutyrate <=> (S)-Methylmalonate semialdehyde. (S)-3-Hydroxyisobutyrate + NAD+ <=> (S)-Methylmalonate semialdehyde + NADH + H+ (R05066, EC 1.1.1.31). Catalysed by 3-hydroxyisobutyrate dehydrogenase: mmsB (ACP2YO_27660).
  (S)-Methylmalonate semialdehyde => Methylmalonate. (S)-Methylmalonate semialdehyde + NAD+ + H2O <=> Methylmalonate + NADH + H+ (R03869, EC 1.2.1.3). Catalysed by aldehyde dehydrogenase (NAD+): ACP2YO_10205, ACP2YO_29950, ACP2YO_32300, ACP2YO_32395, ACP2YO_41145.
  Methylmalonate => (R)-Methylmalonyl-CoA. Methylmalonate + CoA + ATP <=> (R)-Methylmalonyl-CoA + AMP + Diphosphate (R03383, EC 6.2.1.-). Catalysed by malonyl-CoA/methylmalonyl-CoA synthetase: ACP2YO_01885.
  3-Methylcrotonyl-CoA <=> 3-Hydroxyisovaleryl-CoA. 3-Hydroxyisovaleryl-CoA <=> 3-Methylcrotonyl-CoA + H2O (R04137, EC 4.2.1.17). Catalysed by enoyl-CoA hydratase: ACP2YO_28705, ACP2YO_31335; 3-hydroxyacyl-CoA dehydrogenase / enoyl-CoA hydratase / 3-hydroxybutyryl-CoA epimerase: ACP2YO_10705, ACP2YO_45220.
  Acetoacetate <=> Acetoacetyl-CoA. Succinyl-CoA + Acetoacetate <=> Succinate + Acetoacetyl-CoA (R00410, EC 2.8.3.5). Catalysed by 3-oxoacid CoA-transferase subunit A: ACP2YO_06275; 3-oxoacid CoA-transferase subunit B: ACP2YO_06280.
  Acetoacetate => Acetoacetyl-CoA. ATP + Acetoacetate + CoA <=> AMP + Diphosphate + Acetoacetyl-CoA (R01357, EC 6.2.1.16). Catalysed by acetoacetyl-CoA synthetase: ACP2YO_02630, ACP2YO_42285.
  L-Valine <=> 3-Methyl-2-oxobutanoic acid. L-Valine + 2-Oxoglutarate <=> 3-Methyl-2-oxobutanoic acid + L-Glutamate (R01214, EC 2.6.1.42). Catalysed by branched-chain amino acid aminotransferase: ACP2YO_05650, ACP2YO_40345.
  2-Methyl-3-oxopropanoate => Propanoyl-CoA. 2-Methyl-3-oxopropanoate + CoA + NAD+ <=> Propanoyl-CoA + CO2 + NADH + H+ (R00922, EC 1.2.1.27). Catalysed by malonate-semialdehyde dehydrogenase (acetylating) / methylmalonate-semialdehyde dehydrogenase: ACP2YO_27675.
  L-Isoleucine <=> (S)-3-Methyl-2-oxopentanoic acid. L-Isoleucine + 2-Oxoglutarate <=> (S)-3-Methyl-2-oxopentanoic acid + L-Glutamate (R02199, EC 2.6.1.42). Catalysed by branched-chain amino acid aminotransferase: ACP2YO_05650, ACP2YO_40345.
  L-3-Aminoisobutanoate <=> (S)-Methylmalonate semialdehyde. L-Alanine + (S)-Methylmalonate semialdehyde <=> Pyruvate + L-3-Aminoisobutanoate (R04187, EC 2.6.1.18). Catalysed by beta-alanine--pyruvate transaminase: ACP2YO_36825.
  L-3-Aminoisobutanoate <=> (S)-Methylmalonate semialdehyde. L-3-Aminoisobutanoate + 2-Oxoglutarate <=> (S)-Methylmalonate semialdehyde + L-Glutamate (R04188, EC 2.6.1.22). Catalysed by 4-aminobutyrate aminotransferase / (S)-3-amino-2-methylpropionate transaminase / 5-aminovalerate transaminase: gabT (ACP2YO_35790).

The pathway described above: Valine, leucine and isoleucine degradation - Bradyrhizobium genosp. P
KEGG pathway bgep00280
Class: Metabolism > Amino acid metabolism

[Modules complete in this genome]
  Propanoyl-CoA metabolism, propanoyl-CoA => succinyl-CoA (M00741)
